Hyaluronan biosynthesis in Phoenicopterus ruber ruber

Class: Glycan biosynthesis. Proteins placed by automatic annotation (unreviewed entries).

Member: hyaluronan synthase (EC 2.4.1.212). Genes: N337_04787 (A0A091VEK3)
  N-acetyl-beta-D-glucosaminyl-(1->4)-[hyaluronan](n) + UDP-alpha-D-glucuronate = [hyaluronan](n+1) + UDP + H(+) [RHEA:12528]
  [hyaluronan](n) + UDP-N-acetyl-alpha-D-glucosamine = N-acetyl-beta-D-glucosaminyl-(1->4)-[hyaluronan](n) + UDP + H(+) [RHEA:20465]
